(R)-mevalonate biosynthesis in Dothidotthia symphoricarpi CBS 119687

Class: Metabolic intermediate biosynthesis. Proteins placed by automatic annotation (unreviewed entries).

Sub-pathway: (R)-mevalonate from acetyl-CoA
Step 3 of 3: hydroxymethylglutaryl-CoA reductase (NADPH) (EC 1.1.1.34). Genes: P153DRAFT_426439 (A0A6A6A1F5)
  (R)-mevalonate + 2 NADP(+) + CoA = (3S)-3-hydroxy-3-methylglutaryl-CoA + 2 NADPH + 2 H(+) [RHEA:15989]
